Transport, Outer Membrane Porin in Rhizobium miluonense HAMBI 2971
Subsystem of EMBL GEMs Rhizobium miluonense HAMBI 2971, a genome-scale metabolic model of Rhizobium miluonense HAMBI 2971. It holds 93 reactions and 5 genes.
The model file names no subsystems; reactions are grouped by the subsystem or pathway that their identifiers have in BiGG, VMH, KEGG or MetaCyc, so a group may be only a fragment of its pathway.

- 2',3'-Cyclic AMP [extracellular space] <=> 2',3'-Cyclic AMP [periplasm]. 23cAMP transport via diffusion (extracellular to periplasm), no gene assigned.
- 2',3'-Cyclic CMP [extracellular space] <=> 2',3'-Cyclic CMP [periplasm]. 23cCMP transport via diffusion (extracellular to periplasm), no gene assigned.
- 2',3'-Cyclic GMP [extracellular space] <=> 2',3'-Cyclic GMP [periplasm]. 23cGMP transport via diffusion (extracellular to periplasm), no gene assigned.
- 2',3'-Cyclic UMP [extracellular space] <=> 2',3'-Cyclic UMP [periplasm]. 23cUMP transport via diffusion (extracellular to periplasm), no gene assigned.
- 3 Hydroxyphenylacetic acid [extracellular space] <=> 3 Hydroxyphenylacetic acid [periplasm]. 3 hydroxyphenylacetic acid transport via diffusion extracellular to periplasm, encoded by WP_092856391.1.
- Acetate [extracellular space] <=> Acetate [periplasm]. Acetate transport via diffusion (extracellular to periplasm), encoded by WP_092853298.1 or WP_092855342.1.
- Adenine [extracellular space] <=> Adenine [periplasm]. Adenine transport via diffusion (extracellular to periplasm), no gene assigned.
- Agmatine [extracellular space] <=> Agmatine [periplasm]. Agmatine transport via diffusion (extracellular to periplasm), no gene assigned.
- Allantoin [extracellular space] <=> Allantoin [periplasm]. Allantoin transport via diffusion (extracellular to periplasm), no gene assigned.
- N-Acetyl-D-glucosamine(anhydrous)N-Acetylmuramic acid [extracellular space] <=> N-Acetyl-D-glucosamine(anhydrous)N-Acetylmuramic acid [periplasm]. GlcNAc-anhMurNAc transport via diffusion (extracellular to periplasm), no gene assigned.
- L-Arginine [extracellular space] <=> L-Arginine [periplasm]. L-arginine transport via diffusion (extracellular to periplasm), no gene assigned.
- Arsenite [extracellular space] <=> Arsenite [periplasm]. Arsenite transport via diffusion (extracellular to periplasm), no gene assigned.
- L-Aspartate [extracellular space] <=> L-Aspartate [periplasm]. L-aspartate transport via diffusion (extracellular to periplasm), no gene assigned.
- Butanesulfonate [extracellular space] <=> Butanesulfonate [periplasm]. Butanesulfonate transport via diffusion (extracellular to periplasm), encoded by WP_092853298.1 or WP_092855342.1.
- Butyrate (n-C4:0) [extracellular space] <=> Butyrate (n-C4:0) [periplasm]. Butyrate transport via diffusion (extracellular to periplasm), encoded by WP_092853298.1 or WP_092855342.1.
- Calcium [extracellular space] <=> Calcium [periplasm]. Calcium (Ca+2) transport via diffusion (extracellular to periplasm) (EC 3.6.3.8), encoded by WP_092853298.1 or WP_092855342.1.
- Cadmium [extracellular space] <=> Cadmium [periplasm]. Cadmium (Cd+2) transport via diffusion (extracellular to periplasm), encoded by WP_092853298.1 or WP_092855342.1.
- Choline [extracellular space] <=> Choline [periplasm]. Choline transport via diffusion (extracellular to periplasm), no gene assigned.
- Chloride [extracellular space] <=> Chloride [periplasm]. Chloride (Cl-1) transport via diffusion (extracellular to periplasm), encoded by WP_092853298.1 or WP_092855342.1.
- CO2 [extracellular space] <=> CO2 [periplasm]. CO2 transport via diffusion (extracellular to periplasm), encoded by WP_092853298.1 or WP_092855342.1.
- Co2+ [extracellular space] <=> Co2+ [periplasm]. Cobalt (Co+2) transport via diffusion (extracellular to periplasm), encoded by WP_092853298.1 or WP_092855342.1.
- Cu2+ [extracellular space] <=> Cu2+ [periplasm]. Copper (Cu+2) transport via diffusion (extracellular to periplasm), encoded by WP_092853298.1 or WP_092855342.1.
- Cu+ [extracellular space] <=> Cu+ [periplasm]. Copper (Cu+1) transport via diffusion (extracellular to periplasm), encoded by WP_092853298.1 or WP_092855342.1.
- Cyanate [extracellular space] <=> Cyanate [periplasm]. Cyanate transport via diffusion (extracellular to periplasm), no gene assigned.
- Cytidine [extracellular space] <=> Cytidine [periplasm]. Cytidine transport via diffusion (extracellular to periplasm), no gene assigned.
- D Arabinose [extracellular space] <=> D Arabinose [periplasm]. D-arabinose transport via diffusion (extracellular to periplasm), encoded by WP_092856391.1.
- Decanoate (n-C10:0) [extracellular space] <=> Decanoate (n-C10:0) [periplasm]. Decanoate transport via diffusion (extracellular to periplasm), no gene assigned.
- Ethanesulfonate [extracellular space] <=> Ethanesulfonate [periplasm]. Ethanesulfonate transport via diffusion (extracellular to periplasm), encoded by WP_092853298.1 or WP_092855342.1.
- Ethanol [extracellular space] <=> Ethanol [periplasm]. Ethanol transport via diffusion (extracellular to periplasm), encoded by WP_092853298.1 or WP_092855342.1.
- Fe2+ [extracellular space] <=> Fe2+ [periplasm]. Iron (II) transport via diffusion (extracellular to periplasm), encoded by WP_092853298.1 or WP_092855342.1.
- Fe3+ [extracellular space] <=> Fe3+ [periplasm]. Iron (III) transport via diffusion (extracellular to periplasm), encoded by WP_092853298.1 or WP_092855342.1.
- Formate [extracellular space] <=> Formate [periplasm]. Formate transport via diffusion (extracellular to periplasm), encoded by WP_092853298.1 or WP_092855342.1.
- Fumarate [extracellular space] <=> Fumarate [periplasm]. Fumarate transport via diffusion (extracellular to periplasm), no gene assigned.
- Sn-Glycero-3-phosphocholine [extracellular space] <=> Sn-Glycero-3-phosphocholine [periplasm]. Glycero-3-phosphocholine transport via diffusion (extracellular to periplasm), no gene assigned.
- Sn-Glycero-3-phospho-1-inositol [extracellular space] <=> Sn-Glycero-3-phospho-1-inositol [periplasm]. Glycero-3-phospho-1-inositol transport via diffusion (extracellular to periplasm), no gene assigned.
- Glycerophosphoserine [extracellular space] <=> Glycerophosphoserine [periplasm]. Glycerophosphserine transport via diffusion (extracellular to periplasm), no gene assigned.
- L-Galactonate [extracellular space] <=> L-Galactonate [periplasm]. L-galactonate transport via diffusion (extracellular to periplasm), no gene assigned.
- D-Galacturonate [extracellular space] <=> D-Galacturonate [periplasm]. D-galacturonate transport via diffusion (extracellular to periplasm), encoded by WP_092853298.1 or WP_092855342.1.
- D-Glucuronate [extracellular space] <=> D-Glucuronate [periplasm]. D-glucuronat transport via diffusion (extracellular to periplasm), encoded by WP_092853298.1 or WP_092855342.1.
- Glycine betaine [extracellular space] <=> Glycine betaine [periplasm]. Glycine betaine transport via diffusion (extracellular to periplasm), no gene assigned.
- Glycerol 2-phosphate [extracellular space] <=> Glycerol 2-phosphate [periplasm]. Glycerol-2-phosphate transport via diffusion (extracellular to periplasm), no gene assigned.
- Glycerol [extracellular space] <=> Glycerol [periplasm]. Glycerol transport via diffusion (extracellular to periplasm), encoded by WP_092853298.1 or WP_092855342.1.
- Glycine [extracellular space] <=> Glycine [periplasm]. Glycine transport via diffusion (extracellular to periplasm), no gene assigned.
- Guanosine [extracellular space] <=> Guanosine [periplasm]. Guanosine transport via diffusion (extracellular to periplasm), no gene assigned.
- H2O [extracellular space] <=> H2O [periplasm]. H2O transport via diffusion (extracellular to periplasm), encoded by WP_092850471.1 or WP_092850646.1 or WP_092853298.1 or WP_092855342.1 (can also be spontaneous).
- H2 [extracellular space] <=> H2 [periplasm]. Hydrogen transport via diffusion (extracellular to periplasm), encoded by WP_092853298.1 or WP_092855342.1.
- Hg2+ [extracellular space] <=> Hg2+ [periplasm]. Mercury (Hg+2) transport via diffusion (extracellular to periplasm), no gene assigned.
- L-Histidine [extracellular space] <=> L-Histidine [periplasm]. L-histidine transport via diffusion (extracellular to periplasm), no gene assigned.
- H+ [extracellular space] <=> H+ [periplasm]. Proton transport via diffusion (extracellular to periplasm), encoded by WP_092853298.1 or WP_092855342.1.
- Hypoxanthine [extracellular space] <=> Hypoxanthine [periplasm]. Hypoxanthine transport via diffusion (extracellular to periplasm), encoded by WP_092853298.1 or WP_092855342.1.
- L-Isoleucine [extracellular space] <=> L-Isoleucine [periplasm]. L-isoleucine transport via diffusion (extracellular to periplasm), encoded by WP_092853298.1 or WP_092855342.1.
- Isethionic acid [extracellular space] <=> Isethionic acid [periplasm]. Isethionate transport via diffusion (extracellular to periplasm), encoded by WP_092853298.1 or WP_092855342.1.
- Potassium [extracellular space] <=> Potassium [periplasm]. Potassium transport via diffusion (extracellular to periplasm), encoded by WP_092853298.1 or WP_092855342.1.
- L-Leucine [extracellular space] <=> L-Leucine [periplasm]. L-leucine transport via diffusion (extracellular to periplasm), encoded by WP_092853298.1 or WP_092855342.1.
- L-Lysine [extracellular space] <=> L-Lysine [periplasm]. L-lysine transport via diffusion (extracellular to periplasm), encoded by WP_092853298.1 or WP_092855342.1.
- D-Malate [extracellular space] <=> D-Malate [periplasm]. D-Malate transport via diffusion (extracellular to periplasm), no gene assigned.
- Methanol [extracellular space] <=> Methanol [periplasm]. Methanol transport via diffusion (extracellular to periplasm), encoded by WP_092853298.1 or WP_092855342.1.
- L-Methionine [extracellular space] <=> L-Methionine [periplasm]. L-methionine transport via diffusion (extracellular to periplasm), no gene assigned.
- Magnesium [extracellular space] <=> Magnesium [periplasm]. Magnesium (Mg+2) transport via diffusion (extracellular to periplasm), encoded by WP_092853298.1 or WP_092855342.1.
- Mn2+ [extracellular space] <=> Mn2+ [periplasm]. Manganese (Mn+2) transport via diffusion (extracellular to periplasm), encoded by WP_092853298.1 or WP_092855342.1.
- Molybdate [extracellular space] <=> Molybdate [periplasm]. Molybdate transport via diffusion (extracellular to periplasm), encoded by WP_092853298.1 or WP_092855342.1.
- Methanesulfonate [extracellular space] <=> Methanesulfonate [periplasm]. Methanesulfonate transport via diffusion (extracellular to periplasm), encoded by WP_092853298.1 or WP_092855342.1.
- Sodium [extracellular space] <=> Sodium [periplasm]. Sodium transport via diffusion (extracellular to periplasm), encoded by WP_092853298.1 or WP_092855342.1.
- Ammonium [extracellular space] <=> Ammonium [periplasm]. Ammonia transport via diffusion (extracellular to periplasm), encoded by WP_092853298.1 or WP_092855342.1 (can also be spontaneous).
- Nickel [extracellular space] <=> Nickel [periplasm]. Nickel transport via diffusion (extracellular to periplasm), encoded by WP_092853298.1 or WP_092855342.1.
- Nitrite [extracellular space] <=> Nitrite [periplasm]. Nitrite transport via diffusion (extracellular to periplasm), encoded by WP_092853298.1 or WP_092855342.1.
- Nitrate [extracellular space] <=> Nitrate [periplasm]. Nitrate transport via diffusion (extracellular to periplasm), encoded by WP_092853298.1 or WP_092855342.1.
- Oxaloacetate [extracellular space] <=> Oxaloacetate [periplasm]. Oxaloacetate transport via diffusion extracellular to periplasm (EC 5.3.2.2), no gene assigned.
- Octanoate (n-C8:0) [extracellular space] <=> Octanoate (n-C8:0) [periplasm]. Octanoate transport via diffusion (extracellular to periplasm), no gene assigned.
- Ornithine [extracellular space] <=> Ornithine [periplasm]. Ornithine transport via diffusion (extracellular to periplasm), no gene assigned.
- Orotate [extracellular space] <=> Orotate [periplasm]. Orotate transport via diffusion (extracellular to periplasm), no gene assigned.
- L-Phenylalanine [extracellular space] <=> L-Phenylalanine [periplasm]. L-phenylalanine transport via diffusion (extracellular to periplasm), no gene assigned.
- Phosphate [extracellular space] <=> Phosphate [periplasm]. Phosphate transport via diffusion (extracellular to periplasm), encoded by WP_092853298.1 or WP_092855342.1.
- Propionate (n-C3:0) [extracellular space] <=> Propionate (n-C3:0) [periplasm]. Propionate transport via diffusion, encoded by WP_092853298.1 or WP_092855342.1.
- Phenylpropanoate [extracellular space] <=> Phenylpropanoate [periplasm]. 3-phenylpropionate transport via diffusion (extracellular to periplasm), no gene assigned.
- L-Prolinylglycine [extracellular space] <=> L-Prolinylglycine [periplasm]. L-Prolinylglycine transport via diffusion (extracellular to periplasm), no gene assigned.
- Putrescine [extracellular space] <=> Putrescine [periplasm]. Putrescine transport via diffusion (extracellular to periplasm), no gene assigned.
- Pyruvate [extracellular space] <=> Pyruvate [periplasm]. Pyruvate transport via diffusion (extracellular to periplasm), encoded by WP_092853298.1 or WP_092855342.1.
- D-Ribose [extracellular space] <=> D-Ribose [periplasm]. Ribose transport via diffusion (extracellular to periplasm), no gene assigned.
- Salicin [extracellular space] <=> Salicin [periplasm]. Salicin transport transport via diffusion extracellular to periplasm, encoded by WP_092856391.1.
- Shikimate [extracellular space] <=> Shikimate [periplasm]. Shikimate transport via diffusion (extracellular to periplasm), no gene assigned.
- Sulfite [extracellular space] <=> Sulfite [periplasm]. Sulfite transport via diffusion (extracellular to periplasm), encoded by WP_092853298.1 or WP_092855342.1.
- Sulfate [extracellular space] <=> Sulfate [periplasm]. Sulfate transport via diffusion (extracellular to periplasm), encoded by WP_092853298.1 or WP_092855342.1.
- Succinate [extracellular space] <=> Succinate [periplasm]. Succinate transport via diffusion (extracellular to periplasm), no gene assigned.
- Sucrose [extracellular space] <=> Sucrose [periplasm]. Sucrose transport transport via diffusion (extracellular to periplasm), no gene assigned.
- Sulfoacetate [extracellular space] <=> Sulfoacetate [periplasm]. Sulfoaceate transport via diffusion (extracellular to periplasm), encoded by WP_092853298.1 or WP_092855342.1.
- D-tartrate [extracellular space] <=> D-tartrate [periplasm]. D-tartrate transport via diffusion (extracellular to periplasm), no gene assigned.
- Taurine [extracellular space] <=> Taurine [periplasm]. Taurine transport via diffusion (extracellular to periplasm), encoded by WP_092853298.1 or WP_092855342.1.
- Thiosulfate [extracellular space] <=> Thiosulfate [periplasm]. Thiosulfate transport via diffusion (extracellular to periplasm), encoded by WP_092853298.1 or WP_092855342.1.
- Urea [extracellular space] <=> Urea [periplasm]. Urea transport via diffusion (extracellular to periplasm), no gene assigned.
- L-Valine [extracellular space] <=> L-Valine [periplasm]. L-valine transport via diffusion (extracellular to periplasm), encoded by WP_092853298.1 or WP_092855342.1.
- D-Xylose [extracellular space] <=> D-Xylose [periplasm]. D-xylose transport via diffusion (extracellular to periplasm), no gene assigned.
- Zinc [extracellular space] <=> Zinc [periplasm]. Zinc (Zn+2) transport via diffusion (extracellular to periplasm), encoded by WP_092853298.1 or WP_092855342.1.

Genes: WP_092856391.1, WP_092853298.1, WP_092855342.1, WP_092850471.1, WP_092850646.1